Phvul.007G215800 targets
Phaseolus vulgaris, PlantRegMap

Method: promoter scan with the factor's binding motif, no further support

Genes with the motif in their promoter (397):
Phvul.003G078100, Phvul.001G198200, Phvul.009G085300, Phvul.010G155400, Phvul.007G214300, Phvul.011G184600, Phvul.001G015200, Phvul.008G256300, Phvul.008G173700, Phvul.003G006000, Phvul.006G221200, Phvul.009G117900, Phvul.008G271800, Phvul.001G064300, Phvul.004G178300, Phvul.001G173000, Phvul.003G214400, Phvul.008G187700, Phvul.002G308000, Phvul.011G026200, Phvul.003G174100, Phvul.007G205500, Phvul.009G162500, Phvul.010G029300, Phvul.006G010600,
Phvul.002G084500, Phvul.008G034000, Phvul.011G095600, Phvul.007G170600, Phvul.001G161400, Phvul.008G231400, Phvul.006G167800, Phvul.003G288800, Phvul.011G052100, Phvul.006G159900, Phvul.007G020200, Phvul.007G087700, Phvul.003G262800, Phvul.008G067200, Phvul.002G210100, Phvul.006G150900, Phvul.008G251700, Phvul.004G037100, Phvul.010G055800, Phvul.008G167000, Phvul.009G029500, Phvul.003G202900, Phvul.007G147100, Phvul.005G177100, Phvul.011G209800,
Phvul.009G122700, Phvul.008G147500, Phvul.004G068700, Phvul.011G170300, Phvul.010G034000, Phvul.008G083100, Phvul.011G042400, Phvul.001G156200, Phvul.002G039300, Phvul.003G081900, Phvul.008G064100, Phvul.001G250500, Phvul.001G095400, Phvul.009G240700, Phvul.001G058000, Phvul.003G076100, Phvul.009G074400, Phvul.001G066900, Phvul.010G094800, Phvul.003G102800, Phvul.004G068300, Phvul.009G034700, Phvul.004G051900, Phvul.006G000800, Phvul.010G030100,
Phvul.008G218400, Phvul.011G053200, Phvul.002G276500, Phvul.008G104100, Phvul.006G066900, Phvul.009G080600, Phvul.005G028200, Phvul.006G043200, Phvul.011G106700, Phvul.011G135200, Phvul.004G171700, Phvul.001G070800, Phvul.009G079200, Phvul.006G011100, Phvul.008G088500, Phvul.005G136500, Phvul.009G232400, Phvul.002G104000, Phvul.010G111100, Phvul.008G064300, Phvul.002G255800, Phvul.008G011500, Phvul.010G027900, Phvul.003G080800, Phvul.008G181900,
Phvul.009G013700, Phvul.001G263200, Phvul.007G259900, Phvul.001G069300, Phvul.004G107200, Phvul.003G245700, Phvul.007G075000, Phvul.002G173300, Phvul.009G049800, Phvul.003G034800, Phvul.008G128300, Phvul.003G280900, Phvul.002G203600, Phvul.008G021200, Phvul.004G021600, Phvul.004G040700, Phvul.005G102000, Phvul.009G016600, Phvul.008G123200, Phvul.008G015800, Phvul.008G247200, Phvul.002G184300, Phvul.011G208300, Phvul.011G138700, Phvul.008G037400,
Phvul.011G076900, Phvul.007G106200, Phvul.008G077000, Phvul.002G194900, Phvul.003G217000, Phvul.006G067400, Phvul.006G133700, Phvul.002G320500, Phvul.001G157200, Phvul.007G168400, Phvul.011G095400, Phvul.002G043700, Phvul.006G135200, Phvul.001G189100, Phvul.003G078200, Phvul.001G152500, Phvul.008G000800, Phvul.008G076600, Phvul.008G243700, Phvul.011G163600, Phvul.001G053200, Phvul.011G055900, Phvul.007G194800, Phvul.005G127100, Phvul.009G062100,
Phvul.001G221800, Phvul.002G294300, Phvul.002G261200, Phvul.001G040200, Phvul.009G180400, Phvul.006G039200, Phvul.011G097100, Phvul.003G124200, Phvul.002G228400, Phvul.008G280200, Phvul.009G147900, Phvul.006G149000, Phvul.002G205700, Phvul.008G171200, Phvul.002G242200, Phvul.009G018200, Phvul.002G214600, Phvul.010G164000, Phvul.008G253200, Phvul.009G030300, Phvul.005G083400, Phvul.002G219200, Phvul.002G175500, Phvul.007G215400, Phvul.001G090700,
Phvul.011G132700, Phvul.005G005800, Phvul.009G117600, Phvul.008G053200, Phvul.006G168000, Phvul.008G001900, Phvul.007G231400, Phvul.008G003400, Phvul.004G102900, Phvul.008G090700, Phvul.007G010900, Phvul.002G308600, Phvul.001G050200, Phvul.004G145800, Phvul.011G060100, Phvul.002G130800, Phvul.008G221500, Phvul.005G011000, Phvul.001G142300, Phvul.009G129000, Phvul.001G079000, Phvul.010G025600, Phvul.011G058800, Phvul.008G133500, Phvul.008G238500,
Phvul.001G259800, Phvul.006G161100, Phvul.006G137000, Phvul.002G109400, Phvul.009G013100, Phvul.001G129600, Phvul.001G226800, Phvul.007G118500, Phvul.002G193500, Phvul.006G154100, Phvul.008G245400, Phvul.011G210700, Phvul.001G155100, Phvul.002G235900, Phvul.005G169800, Phvul.003G282100, Phvul.003G071300, Phvul.007G231200, Phvul.008G058000, Phvul.002G102700, Phvul.005G148600, Phvul.008G084200, Phvul.006G017000, Phvul.005G003600, Phvul.005G061200,
Phvul.002G171800, Phvul.009G041000, Phvul.005G019900, Phvul.002G143800, Phvul.002G100900, Phvul.008G116400, Phvul.003G271400, Phvul.007G279700, Phvul.003G171200, Phvul.004G107000, Phvul.003G204900, Phvul.007G035700, Phvul.001G161900, Phvul.005G162300, Phvul.001G253500, Phvul.002G208700, Phvul.009G144300, Phvul.006G067600, Phvul.008G218000, Phvul.003G126600, Phvul.006G079700, Phvul.011G001000, Phvul.006G049800, Phvul.003G158200, Phvul.002G036000,
Phvul.011G071300, Phvul.008G089500, Phvul.002G146300, Phvul.004G097600, Phvul.004G112700, Phvul.005G140300, Phvul.007G124200, Phvul.006G141700, Phvul.007G150500, Phvul.008G089400, Phvul.001G094700, Phvul.007G050100, Phvul.009G043500, Phvul.002G065900, Phvul.003G023500, Phvul.001G136900, Phvul.008G147900, Phvul.009G195800, Phvul.003G262300, Phvul.008G279700, Phvul.002G143400, Phvul.008G003500, Phvul.004G054200, Phvul.005G169700, Phvul.003G042900,
Phvul.004G050100, Phvul.007G116000, Phvul.008G207200, Phvul.003G159600, Phvul.002G134600, Phvul.004G077300, Phvul.001G192000, Phvul.005G084400, Phvul.011G172800, Phvul.003G210500, Phvul.002G001700, Phvul.001G234900, Phvul.008G226200, Phvul.002G052700, Phvul.002G007800, Phvul.004G128100, Phvul.003G243700, Phvul.008G200900, Phvul.011G167300, Phvul.006G161000, Phvul.009G222300, Phvul.001G130900, Phvul.007G001400, Phvul.008G140200, Phvul.003G209400,
Phvul.006G065900, Phvul.005G088900, Phvul.001G183400, Phvul.008G164300, Phvul.003G019000, Phvul.003G212700, Phvul.010G031900, Phvul.011G066300, Phvul.001G224900, Phvul.002G058400, Phvul.006G195400, Phvul.006G083800, Phvul.001G263700, Phvul.010G032200, Phvul.006G018900, Phvul.001G121300, Phvul.L000800, Phvul.001G196700, Phvul.010G003100, Phvul.007G254900, Phvul.011G075400, Phvul.009G136600, Phvul.001G170200, Phvul.001G012700, Phvul.001G177700,
Phvul.008G284500, Phvul.004G055000, Phvul.001G160500, Phvul.002G074600, Phvul.001G252800, Phvul.011G067800, Phvul.002G208000, Phvul.004G014100, Phvul.011G209700, Phvul.001G085000, Phvul.004G011700, Phvul.003G051600, Phvul.011G092300, Phvul.009G119700, Phvul.002G304800, Phvul.003G124600, Phvul.008G279600, Phvul.007G280300, Phvul.006G122900, Phvul.003G099900, Phvul.009G177300, Phvul.008G152500, Phvul.007G242700, Phvul.005G049600, Phvul.002G105400,
Phvul.006G023200, Phvul.011G034800, Phvul.009G221100, Phvul.001G010100, Phvul.002G067600, Phvul.010G026500, Phvul.008G138200, Phvul.001G023700, Phvul.010G049600, Phvul.003G107900, Phvul.008G063900, Phvul.002G262100, Phvul.004G021200, Phvul.002G036300, Phvul.008G140800, Phvul.003G109000, Phvul.009G183500, Phvul.002G046900, Phvul.002G210900, Phvul.001G178300, Phvul.009G080000, Phvul.008G111900, Phvul.011G029000, Phvul.010G066900, Phvul.002G006400,
Phvul.009G147800, Phvul.002G209600, Phvul.007G137800, Phvul.004G171800, Phvul.003G174500, Phvul.004G167300, Phvul.005G103000, Phvul.009G058200, Phvul.009G083400, Phvul.002G128400, Phvul.010G009400, Phvul.009G242600, Phvul.005G055100, Phvul.009G210500, Phvul.003G057200, Phvul.001G066800, Phvul.003G266100, Phvul.011G121100, Phvul.005G124500, Phvul.007G160300, Phvul.004G148200, Phvul.007G054300
